A KEGG organism pathway
Organism: Aggregatibacter segnis (Prokaryotes > Bacteria > other Gammaproteobacteria > Aggregatibacter)
Genes are placed on KEGG's reference pathway by orthology. The organism may not use every step.

[Reactions]
* Benzoyl phosphate => Benzoate. Benzoyl phosphate + H2O <=> Benzoate + Orthophosphate (R01421, EC 3.6.1.7). Catalysed by acylphosphatase: yccX (NCTC10977_01112).

The pathway described above: Aminobenzoate degradation - Aggregatibacter segnis
KEGG pathway aseg00627
Class: Metabolism > Xenobiotics biodegradation and metabolism
